# Activation of PKC Through G Protein-Coupled Receptor (SMP0108001, PW109042)

Organism: Bos taurus
Category: Metabolite Pathway / Signaling
Propagated by homology from SMP0000749

## Steps
1. Transport: Calcium [Endoplasmic Reticulum] => Calcium [Cytoplasm]; transporter: Inositol 1,4,5-trisphosphate receptor type 1 (ITPR1)
2. PIP2(20:4(5Z,8Z,11Z,14Z)/18:0) => Inositol 1,4,5-trisphosphate + DG(18:0/20:4(5Z,8Z,11Z,14Z)/0:0)

## Regulation
G protein-coupled receptor activates (+) [Guanine nucleotide-binding protein G(q):Guanosine diphosphate]
DG(18:0/20:4(5Z,8Z,11Z,14Z)/0:0) activates (+) Protein kinase C
Inositol 1,4,5-trisphosphate activates (+) Inositol 1,4,5-trisphosphate receptor
Calcium activates (+) Protein kinase C
[Guanine nucleotide-binding protein G(q):Guanosine triphosphate] activates (+) Phospholipase C, beta 1

## Proteins
G protein-coupled receptor; Inositol 1,4,5-trisphosphate receptor type 1 (ITPR1, Q7M2U0); Guanine nucleotide-binding protein subunit alpha-11 (GNA11, Q2TA47); 1-phosphatidylinositol 4,5-bisphosphate phosphodiesterase beta-1 (PLCB1, P10894); Protein kinase C alpha type (PRKCA, P04409)

## Metabolites
Calcium; DG(18:0/20:4(5Z,8Z,11Z,14Z)/0:0); Guanosine diphosphate; Guanosine triphosphate; Inositol 1,4,5-trisphosphate; PIP2(20:4(5Z,8Z,11Z,14Z)/18:0)

## Summary
G protein-coupled receptors sense stimuli outside the cell and transmit signals across the plasma membrane. Activation of protein kinase C (PKC) is one of the common signaling pathways. When a class of GPCRs are activated by a ligand, they activate Gq protein to bind GTP instead of GDP. After the Gq becomes active, it activates phospholipase C (PLC) to cleave the membrane lipid phosphatidylinositol 4,5-bisphosphate (PIP2) into inositol 1,4,5-trisphosphate (IP3) and diacyl glycerol (DAG). IP3 can bind Ins3P receptor to open calcium channel by diffusion from cytoplasm to ER. Activated calcium channel will release the calcium from ER into cytoplasm. Calcium can activate the kinase activity of PKC.

## References
PMID 11584008, PMID 2174422, PMID 10724174, PMID 1905731, PMID 2455601, PMID 2211670, PMID 3755547, PMID 3045562, PMID 8349635